One subsystem of Gut microbiome atlas model msp_0448, a genome-scale metabolic model of unclassified Lachnospiraceae (metagenomic species pangenome msp_0448): 3 reactions.
The model file names no subsystems; reactions are grouped by the subsystem or pathway that their identifiers have in BiGG, VMH, KEGG or MetaCyc, so a group may be only a fragment of its pathway.

1. 4-hydroxybenzaldehyde:NAD+ oxidoreductase, EC 1.2.1.28, 1.2.1.64, 1.2.1.67
   H2O + NAD + p-Hydroxybenzaldehyde => NADH + 2 H+ + 4-Hydroxybenzoate  (cytosol)

2. Benzyl alcohol:NAD+ oxidoreductase, EC 1.1.1.90
   NAD + Phenylcarbinol <=> NADH + H+ + Benzaldehyde  (cytosol)

3. rxn03878, EC 4.2.1.-
   (Hydroxymethylphenyl)succinyl-CoA => H2O + E-Phenylitaconyl-CoA  (cytosol)

Subsystem: Toluene degradation